Thiamine biosynthesis in Dermatophilus congolensis NCTC13039

Genome GCF_900187045.1 (Actinomycetota); 6 of 11 orthologous groups present.

- ThiD, Hydroxymethylpyrimidine/phosphomethylpyrimidine kinase (COG0351; EC 2.7.1.49;EC 2.7.4.7): CKV89_RS00015 (WP_028326798.1, 279 aa), CKV89_RS01140 (WP_028327368.1, 271 aa)
- ThiS, Sulfur carrier protein ThiS (COG2104): CKV89_RS02730 (WP_028327507.1, 82 aa)
- ThiE, Thiamine monophosphate synthase (COG0352; EC 2.5.1.3): CKV89_RS00010 (WP_028326797.1, 217 aa), CKV89_RS02740 (WP_084441246.1, 224 aa)
- ThiG, Thiazole synthase ThiGH, ThiG subunit (COG2022; EC 2.8.1.10): CKV89_RS02725 (WP_028327506.1, 259 aa)
- ThiL, Thiamine monophosphate kinase (COG0611; EC 2.7.4.16): CKV89_RS05060 (WP_084440976.1, 336 aa)
- ThiM, Hydroxyethylthiazole kinase (COG2145; EC 2.7.1.50): CKV89_RS00005 (WP_051277234.1, 280 aa)
Not found in this genome: ThiC (COG0422), ThiI (COG0301), ThiH (COG1060), ThiN (COG1564), ThiR (COG1992)
